Organism: Thiobaca trueperi. Proteins placed by automatic annotation (unreviewed entries).

Other members. Genes: efp (EDC35_104225, A0A4R3MXL7)

Pathway: polypeptide chain elongation (protein biosynthesis) in Thiobaca trueperi.
